Chromatin organisation > post-translational histone modification > histone lysine methylation > class-I histone methyltransferase activities > PRC2 histone methylation complex > VRN/FIS/EMF core subcomplexes > component FIE
Amborella trichopoda, MapMan bin assignment (PLAZA 5.0)

Identifier: 12.3.3.2.1.1.2
Parent bin: Chromatin organisation > post-translational histone modification > histone lysine methylation > class-I histone methyltransferase activities > PRC2 histone methylation complex > VRN/FIS/EMF core subcomplexes

Genes assigned to this bin (1):
- ATR0073G014
